Organism: Mucilaginibacter limnophilus. Proteins placed by automatic annotation (unreviewed entries).

Member: galactokinase (EC 2.7.1.6). Genes: galK (EOD41_01780, A0A437MYF4)
  alpha-D-galactose + ATP = alpha-D-galactose 1-phosphate + ADP + H(+) [RHEA:13553]
Member: UDP-glucose 4-epimerase (EC 5.1.3.2). Genes: galE (EOD41_20345, A0A437MFQ8), galE (EOD41_18020, A0A437MKS1)
  UDP-alpha-D-glucose = UDP-alpha-D-galactose [RHEA:22168]

Pathway: galactose metabolism (carbohydrate metabolism) in Mucilaginibacter limnophilus.
